A KEGG organism pathway
Organism: Podarcis muralis (common wall lizard) (Eukaryotes > Animals > Reptiles > Squamata)
The steps and any description are KEGG's general ones. This genome's genes are matched to them by orthology.

Interactions and regulation (reference wiring, genes placed by orthology):
- PEX1 is linked to PEX6 (relation type not given).
- PEX6 is linked to PEX26 (relation type not given).
- PEX7 is linked to PEX5/PEX5L (relation type not given).
- PEX5/PEX5L is linked to PEX14 (relation type not given).
- PEX13 is linked to PEX14 (relation type not given).

Genes:
- IDH1 (114581923): isocitrate dehydrogenase [NADP] cytoplasmic [K00031; EC 1.1.1.42]
- IDH2 (114584386): isocitrate dehydrogenase [NADP], mitochondrial [K00031; EC 1.1.1.42]
- XDH (114594599): xanthine dehydrogenase\/oxidase [K00106; EC 1.17.1.4, 1.17.3.2]
- ACOX1 (114590631): peroxisomal acyl-coenzyme A oxidase 1 isoform X1 [K00232; EC 1.3.3.6]
- ACOX3 (114603795): peroxisomal acyl-coenzyme A oxidase 3 isoform X1 [K00232; EC 1.3.3.6]
- DDO (114594037): D-aspartate oxidase isoform X1 [K00272; EC 1.4.3.1]
- DAO (114582185): D-amino-acid oxidase [K00273; EC 1.4.3.3]
- PIPOX (114585730): peroxisomal sarcosine oxidase [K00306; EC 1.5.3.1, 1.5.3.7]
- PAOX (114596979): peroxisomal N(1)-acetyl-spermine\/spermidine oxidase [K00308; EC 1.5.3.13]
- 114605031: phytanoyl-CoA dioxygenase, peroxisomal-like [K00477; EC 1.14.11.18]
- 114605888: phytanoyl-CoA dioxygenase, peroxisomal-like [K00477; EC 1.14.11.18]
- CRAT (114589585): carnitine O-acetyltransferase isoform X1 [K00624; EC 2.3.1.7]
- 114590978: carnitine O-acetyltransferase-like [K00624; EC 2.3.1.7]
- GNPAT (114594361): dihydroxyacetone phosphate acyltransferase isoform X1 [K00649; EC 2.3.1.42]
- BAAT (114600844): bile acid-CoA:amino acid N-acyltransferase [K00659; EC 2.3.1.65, 3.1.2.27, 3.1.2.2]
- AGPS (114606422): alkyldihydroxyacetonephosphate synthase, peroxisomal isoform X1 [K00803; EC 2.5.1.26]
- 114590373: LOW QUALITY PROTEIN: serine--pyruvate aminotransferase, mitochondrial-like [K00830; EC 2.6.1.44, 2.6.1.45, 2.6.1.51]
- AGXT (114597676): serine--pyruvate aminotransferase isoform X1 [K00830; EC 2.6.1.44, 2.6.1.45, 2.6.1.51]
- MVK (114583649): mevalonate kinase isoform X1 [K00869; EC 2.7.1.36]
- MLYCD (114602213): LOW QUALITY PROTEIN: malonyl-CoA decarboxylase, mitochondrial-like [K01578; EC 4.1.1.9]
- 114602930: malonyl-CoA decarboxylase, mitochondrial-like [K01578; EC 4.1.1.9]
- HMGCLL1 (114593833): 3-hydroxymethyl-3-methylglutaryl-CoA lyase, cytoplasmic [K01640; EC 4.1.3.4]
- HMGCL (114601589): hydroxymethylglutaryl-CoA lyase, mitochondrial [K01640; EC 4.1.3.4]
- AMACR (114606340): alpha-methylacyl-CoA racemase isoform X1 [K01796; EC 5.1.99.4]
- ACSL4 (114588791): long-chain-fatty-acid--CoA ligase 4 isoform X1 [K01897; EC 6.2.1.3]
- ACSL6 (114591259): long-chain-fatty-acid--CoA ligase 6 isoform X1 [K01897; EC 6.2.1.3]
- ACSL5 (114597480): long-chain-fatty-acid--CoA ligase 5 [K01897; EC 6.2.1.3]
- ACSL3 (114597795): long-chain-fatty-acid--CoA ligase 3 [K01897; EC 6.2.1.3]
- ACSL1 (114604670): long-chain-fatty-acid--CoA ligase 1 [K01897; EC 6.2.1.3]
- NUDT13 (114597262): nucleoside diphosphate-linked moiety X motif 13 isoform X1 [K03426; EC 3.6.1.22]
- NUDT12 (114606546): peroxisomal NADH pyrophosphatase NUDT12 [K03426; EC 3.6.1.22]
- 114596534: catalase-like isoform X1 [K03781; EC 1.11.1.6]
- 114596547: LOW QUALITY PROTEIN: catalase-like [K03781; EC 1.11.1.6]
- SOD2 (114594301): superoxide dismutase [Mn], mitochondrial isoform X1 [K04564; EC 1.15.1.1]
- SOD1 (114596033): superoxide dismutase [Cu-Zn] [K04565; EC 1.15.1.1]
- ABCD1 (114587449): ATP-binding cassette sub-family D member 1 [K05675; EC 7.6.2.4]
- ABCD2 (114605190): ATP-binding cassette sub-family D member 2 [K05676; EC 7.6.2.4]
- ABCD3 (114598731): ATP-binding cassette sub-family D member 3 isoform X1 [K05677; EC 7.6.2.4]
- ABCD4 (114592017): ATP-binding cassette sub-family D member 4 isoform X1 [K05678; EC 7.6.2.8]
- CROT (114607874): peroxisomal carnitine O-octanoyltransferase [K05940; EC 2.3.1.137]
- ACAA1 (114606975): LOW QUALITY PROTEIN: 3-ketoacyl-CoA thiolase, peroxisomal [K07513; EC 2.3.1.16]
- EHHADH (114597690): peroxisomal bifunctional enzyme [K07514; EC 4.2.1.17, 1.1.1.35, 5.3.3.8]
- PECR (114603525): peroxisomal trans-2-enoyl-CoA reductase [K07753; EC 1.3.1.38]
- EPHX2 (114594946): bifunctional epoxide hydrolase 2 [K08726; EC 3.3.2.10, 3.1.3.76]
- 114582000: very long-chain acyl-CoA synthetase-like [K08746; EC 6.2.1.-, 6.2.1.3]
- 114582183: very long-chain acyl-CoA synthetase-like [K08746; EC 6.2.1.-, 6.2.1.3]
- SLC27A2 (114584624): very long-chain acyl-CoA synthetase [K08746; EC 6.2.1.-, 6.2.1.3]
- SCP2 (114598987): non-specific lipid-transfer protein [K08764; EC 2.3.1.176]
- ACOX2 (114591888): peroxisomal acyl-coenzyme A oxidase 2 [K10214; EC 1.17.99.3]
- 114581947: dehydrogenase/reductase SDR family member 4 [K11147; EC 1.1.-.-]
- PRDX5 (114586253): peroxiredoxin-5, mitochondrial [K11187; EC 1.11.1.24]
- HAO2 (114587985): hydroxyacid oxidase 2 isoform X1 [K11517; EC 1.1.3.15]
- HAO1 (114593656): hydroxyacid oxidase 1 [K11517; EC 1.1.3.15]
- ACOT8 (114599885): acyl-coenzyme A thioesterase 8 isoform X1 [K11992; EC 3.1.2.27]
- HACL1 (114607097): 2-hydroxyacyl-CoA lyase 1 isoform X1 [K12261; EC 4.1.2.63]
- HSD17B4 (114606393): peroxisomal multifunctional enzyme type 2 [K12405; EC 1.1.1.-, 4.2.1.107, 4.2.1.119]
- ECH1 (114603227): LOW QUALITY PROTEIN: delta(3,5)-Delta(2,4)-dienoyl-CoA isomerase, mitochondrial [K12663; EC 5.3.3.21]
- DECR2 (114584421): peroxisomal 2,4-dienoyl-CoA reductase isoform X1 [K13237; EC 1.3.1.124]
- ECI2 (114600939): enoyl-CoA delta isomerase 2, mitochondrial isoform X1 [K13239; EC 5.3.3.8]
- NOS2 (114585803): LOW QUALITY PROTEIN: nitric oxide synthase, inducible [K13241; EC 1.14.13.39]
- PMVK (114586489): phosphomevalonate kinase isoform X1 [K13273; EC 2.7.4.2]
- PRDX1 (114599095): peroxiredoxin-1 [K13279; EC 1.11.1.24]
- 114587839: glutathione S-transferase kappa 1-like isoform X1 [K13299; EC 2.5.1.18]
- GSTK1 (114587866): glutathione S-transferase kappa 1-like [K13299; EC 2.5.1.18]
- PEX16 (114596113): peroxin-16 [K13335]
- PEX3 (114594209): peroxisomal biogenesis factor 3 [K13336]
- PEX1 (114607632): peroxisome biogenesis factor 1 isoform X1 [K13338; EC 3.6.4.-]
- PEX6 (114594783): peroxisome biogenesis factor 6 [K13339; EC 3.6.4.-]
- PEX26 (114604934): peroxin-26 [K13340]
- PEX7 (114594176): peroxin-7 [K13341]
- PEX5 (114587684): peroxisomal biogenesis factor 5 isoform X1 [K13342]
- PEX5L (114598020): PEX5-related protein isoform X1 [K13342]
- PEX14 (114602459): LOW QUALITY PROTEIN: peroxisomal membrane protein PEX14 [K13343]
- PEX13 (114594900): peroxin-13 [K13344]
- PEX12 (114585073): peroxin-12 [K13345]
- PEX10 (114602560): peroxisome biogenesis factor 10 [K13346; EC 2.3.2.27]
- PXMP2 (114586141): peroxisomal membrane protein 2 [K13347]
- MPV17L2 (114588278): protein Mpv17 [K13348]
- MPV17 (114595031): protein Mpv17 [K13348]
- MPV17L (114584370): Mpv17-like protein [K13349]
- 114607990: Mpv17-like protein [K13349]
- PXMP4 (114599503): peroxisomal membrane protein 4 [K13350]
- PEX11A (114584475): peroxin-11A [K13351]
- PEX11B (114587222): peroxin-11B [K13352]
- PEX11G (114588309): peroxin-11C [K13353]
- SLC25A17 (114605568): solute carrier family 25 (peroxisomal adenine nucleotide transporter), member 17 [K13354]
- NUDT19 (114602295): nucleoside diphosphate-linked moiety X motif 19 [K13355; EC 3.6.1.77]
- FAR2 (114596830): fatty acyl-CoA reductase 2 isoform X1 [K13356; EC 1.2.1.84]
- FAR1 (114597686): fatty acyl-CoA reductase 1 isoform X1 [K13356; EC 1.2.1.84]
- NUDT7 (114601959): peroxisomal coenzyme A diphosphatase NUDT7 [K17879; EC 3.6.1.77]

Name of this pathway: Peroxisome - Podarcis muralis (common wall lizard)
KEGG pathway pmua04146
Class: Cellular Processes > Transport and catabolism

Peroxisomes are essential organelles that play a key role in redox signalling and lipid homeostasis. They contribute to many crucial metabolic processes such as fatty acid oxidation, biosynthesis of ether lipids and free radical detoxification. The biogenesis of peroxisomes starts with the early peroxins PEX3, PEX16 and PEX19 and proceeds via several steps. The import of membrane proteins into peroxisomes needs PEX19 for recognition, targeting and insertion via docking at PEX3. Matrix proteins in the cytosol are recognized by peroxisomal targeting signals (PTS) and transported to the docking complex at the peroxisomal membrane. Peroxisomes' deficiencies lead to severe and often fatal inherited peroxisomal disorders (PD). PDs are usually classified in two groups. The first group is disorders of peroxisome biogenesis which include Zellweger syndrome, and the second group is single peroxisomal enzyme deficiencies.
